Organism: Thrips palmi. Proteins placed by automatic annotation (unreviewed entries).

Sub-pathway: D-ribose 5-phosphate from beta-D-ribopyranose
Step 2 of 2: ribokinase (EC 2.7.1.15). Genes: LOC117640459 (A0A6P8Y090)
  D-ribose + ATP = D-ribose 5-phosphate + ADP + H(+) [RHEA:13697]

Pathway: D-ribose degradation (carbohydrate metabolism) in Thrips palmi.
